Folate transport and metabolism - Carica papaya (papaya)
KEGG pathway cpap04981
Organism: Carica papaya (papaya) (Eukaryotes > Plants > Eudicots > Papaya family)
Genes are placed on KEGG's reference pathway by orthology. The organism may not use every step.
Class: Organismal Systems > Digestive system

Genes
5-FCL (110806640): 5-formyltetrahydrofolate cyclo-ligase, mitochondrial isoform X1 [K01934; EC 6.3.3.2]
COG0212 (110815283): 5-formyltetrahydrofolate cyclo-ligase-like protein COG0212 [K01934; EC 6.3.3.2]
ABCG22 (110806394): ABC transporter G family member 22 [K05681]
ABCG23 (110807909): ABC transporter G family member 23 [K05681]
ABCG10 (110808870): ABC transporter G family member 10 [K05681]
ABCG2 (110809908): LOW QUALITY PROTEIN: ABC transporter G family member 20 [K05681]
ABCG14 (110811423): LOW QUALITY PROTEIN: ABC transporter G family member 14 [K05681]
ABCG13 (110811868): LOW QUALITY PROTEIN: ABC transporter G family member 13-like [K05681]
110811916: ABC transporter G family member 15-like [K05681]
110812261: LOW QUALITY PROTEIN: ABC transporter G family member 9 [K05681]
ABCG11 (110812948): LOW QUALITY PROTEIN: ABC transporter G family member 11-like [K05681]
110813313: ABC transporter G family member 25 [K05681]
ABCG7 (110813362): ABC transporter G family member 7 [K05681]
110816088: ABC transporter G family member 11-like [K05681]
ABCG5 (110816138): ABC transporter G family member 5 [K05681]
110817286: ABC transporter G family member 17-like [K05681]
ABCG26 (110820721): ABC transporter G family member 26 [K05681]
110823370: ABC transporter G family member 17-like [K05681]
ABCG8 (110823468): LOW QUALITY PROTEIN: ABC transporter G family member 8 [K05681]
ABCG21 (110824229): ABC transporter G family member 21 [K05681]
110824277: ABC transporter G family member 6-like [K05681]
DFC (110809483): folylpolyglutamate synthase-like [K01930; EC 6.3.2.17]
DFB (110817050): folylpolyglutamate synthase-like [K01930; EC 6.3.2.17]
110807312: serine hydroxymethyltransferase, mitochondrial-like [K00600; EC 2.1.2.1]
SHM4 (110807952): serine hydroxymethyltransferase 4 [K00600; EC 2.1.2.1]
SHM1 (110809082): serine hydroxymethyltransferase, mitochondrial [K00600; EC 2.1.2.1]
SHM7 (110815184): serine hydroxymethyltransferase 7-like [K00600; EC 2.1.2.1]
SHM3 (110817445): serine hydroxymethyltransferase 3, chloroplastic [K00600; EC 2.1.2.1]
110814027: homocysteine S-methyltransferase 3-like [K00547; EC 2.1.1.10]
110816931: homocysteine S-methyltransferase 2-like isoform X1 [K00547; EC 2.1.1.10]
HMT-1 (110819286): homocysteine S-methyltransferase 1 isoform X1 [K00547; EC 2.1.1.10]
